# Predicted complex SGPP2-UBE2H
Organism: Homo sapiens
Complex Portal accession: CPX-11567

Components:
1. UBE2H (Ubiquitin-conjugating enzyme E2 H, UniProt P62256)
2. SGPP2 (Sphingosine-1-phosphate phosphatase 2, UniProt Q8IWX5)

hu.MAP: huMAP3_04962.1
Evidence: machine learning method evidence used in automatic assertion (ECO:0008004)